Membrane Lipid Metabolism in Brenneria goodwinii OBR1
Subsystem of EMBL GEMs Brenneria goodwinii OBR1, a genome-scale metabolic model of Brenneria goodwinii OBR1. It holds 60 reactions and 35 genes.
The model file names no subsystems; reactions are grouped by the subsystem or pathway that their identifiers have in BiGG, VMH, KEGG or MetaCyc, so a group may be only a fragment of its pathway.

- Butanoyl-CoA + Flavin adenine dinucleotide oxidized <-> Crotonoyl-CoA + Flavin adenine dinucleotide reduced in the cytosol. Acyl-CoA dehydrogenase (butanoyl-CoA) (EC 1.3.99.3), encoded by WP_048637576.1 or WP_048638281.1.
- (S)-3-Hydroxybutanoyl-CoA <-> Crotonoyl-CoA + H2O in the cytosol. 3-hydroxyacyl-CoA dehydratase (3-hydroxybutanoyl-CoA) (EC 4.2.1.55), encoded by ACN28R_RS04240 [WP_048638287_1] or ACN28R_RS10435 [WP_048639392_1].
- Flavin adenine dinucleotide oxidized + Hexanoyl-CoA (n-C6:0CoA) <-> Flavin adenine dinucleotide reduced + Trans-Hex-2-enoyl-CoA in the cytosol. Acyl-CoA dehydrogenase (hexanoyl-CoA) (EC 1.3.99.3), encoded by WP_048637576.1 or WP_048638281.1.
- (S)-3-Hydroxyhexanoyl-CoA <-> H2O + Trans-Hex-2-enoyl-CoA in the cytosol. 3-hydroxyacyl-CoA dehydratase (3-hydroxyhexanoyl-CoA) (EC 4.2.1.74), encoded by ACN28R_RS04240 [WP_048638287_1] or ACN28R_RS10435 [WP_048639392_1].
- Flavin adenine dinucleotide oxidized + Octanoyl-CoA (n-C8:0CoA) <-> Flavin adenine dinucleotide reduced + Trans-Oct-2-enoyl-CoA in the cytosol. Acyl-CoA dehydrogenase (octanoyl-CoA) (EC 1.3.99.3), encoded by WP_048637576.1.
- (S)-3-Hydroxyoctanoyl-CoA <-> H2O + Trans-Oct-2-enoyl-CoA in the cytosol. 3-hydroxyacyl-CoA dehydratase (3-hydroxyoctanoyl-CoA) (EC 4.2.1.74), encoded by ACN28R_RS04240 [WP_048638287_1] or ACN28R_RS10435 [WP_048639392_1].
- Decanoyl-CoA (n-C10:0CoA) + Flavin adenine dinucleotide oxidized <-> Trans-Dec-2-enoyl-CoA + Flavin adenine dinucleotide reduced in the cytosol. Acyl-CoA dehydrogenase (decanoyl-CoA) (EC 1.3.99.3), encoded by WP_048637576.1.
- (S)-3-Hydroxydecanoyl-CoA <-> Trans-Dec-2-enoyl-CoA + H2O in the cytosol. 3-hydroxyacyl-CoA dehydratase (3-hydroxydecanoyl-CoA) (EC 4.2.1.74), encoded by ACN28R_RS04240 [WP_048638287_1] or ACN28R_RS10435 [WP_048639392_1].
- Dodecanoyl-CoA (n-C12:0CoA) + Flavin adenine dinucleotide oxidized -> Trans-Dodec-2-enoyl-CoA + Flavin adenine dinucleotide reduced in the cytosol. Acyl-CoA dehydrogenase (dodecanoyl-CoA) (EC 1.3.99.3), encoded by WP_048637576.1.
- (S)-3-Hydroxydodecanoyl-CoA <-> Trans-Dodec-2-enoyl-CoA + H2O in the cytosol. 3-hydroxyacyl-CoA dehydratase (3-hydroxydodecanoyl-CoA) (EC 4.2.1.74), encoded by ACN28R_RS04240 [WP_048638287_1] or ACN28R_RS10435 [WP_048639392_1].
- Flavin adenine dinucleotide oxidized + Tetradecanoyl-CoA (n-C14:0CoA) <-> Flavin adenine dinucleotide reduced + Trans-Tetradec-2-enoyl-CoA in the cytosol. Acyl-CoA dehydrogenase (tetradecanoyl-CoA) (EC 1.3.99.3), encoded by WP_048637576.1.
- Tetradecenoyl-CoA (n-C14:1CoA) <-> Trans-Tetradec-2-enoyl-CoA in the cytosol. 3-cis-2-trans-enoyl-CoA isomerase (EC 5.3.3.8), encoded by WP_048639338.1 or ACN28R_RS10435 [WP_048639392_1].
- (S)-3-Hydroxytetradecanoyl-CoA <-> H2O + Trans-Tetradec-2-enoyl-CoA in the cytosol. 3-hydroxyacyl-CoA dehydratase (3-hydroxytetradecanoyl-CoA) (EC 4.2.1.74), encoded by ACN28R_RS04240 [WP_048638287_1] or ACN28R_RS10435 [WP_048639392_1].
- Flavin adenine dinucleotide oxidized + Stearoyl-CoA (n-C18:0CoA) <-> Flavin adenine dinucleotide reduced + Trans-Octadec-2-enoyl-CoA in the cytosol. Acyl-CoA dehydrogenase (octadecanoyl-CoA), encoded by WP_048637576.1.
- Octadecenoyl-CoA (n-C18:1CoA) <-> Trans-Octadec-2-enoyl-CoA in the cytosol. 3-cis-2-trans-enoyl-CoA isomerase (EC 5.3.3.8), encoded by WP_048639338.1 or ACN28R_RS10435 [WP_048639392_1].
- (S)-3-Hydroxyoctadecanoyl-CoA <-> H2O + Trans-Octadec-2-enoyl-CoA in the cytosol. 3-hydroxyacyl-CoA dehydratase (3-hydroxyoctadecanoyl-CoA) (EC 4.2.1.134), encoded by WP_048636799.1 or ACN28R_RS10435 [WP_048639392_1].
- Hexadecenoyl-CoA (n-C16:1CoA) <-> Trans-Hexadec-2-enoyl-CoA in the cytosol. 3-cis-2-trans-enoyl-CoA isomerase (EC 5.3.3.8), encoded by WP_048639338.1 or ACN28R_RS10435 [WP_048639392_1].
- Flavin adenine dinucleotide oxidized + Palmitoyl-CoA (n-C16:0CoA) <-> Flavin adenine dinucleotide reduced + Trans-Hexadec-2-enoyl-CoA in the cytosol. Acyl-CoA dehydrogenase (hexadecanoyl-CoA) (EC 1.3.99.3), encoded by WP_048637576.1.
- (S)-3-Hydroxyhexadecanoyl-CoA <-> H2O + Trans-Hexadec-2-enoyl-CoA in the cytosol. 3-hydroxyacyl-CoA dehydratase (3-hydroxyhexadecanoyl-CoA) (EC 4.2.1.74), encoded by ACN28R_RS04240 [WP_048638287_1] or ACN28R_RS10435 [WP_048639392_1].
- 2 Acetyl-CoA <-> Acetoacetyl-CoA + Coenzyme A in the cytosol. Acetyl-CoA C-acetyltransferase (EC 2.3.1.9), encoded by WP_048635755.1 or WP_048638285.1 or WP_082152980.1 or ACN28R_RS10425 [WP_082153095_1].
- Acetoacetyl-CoA + H+ + Nicotinamide adenine dinucleotide - reduced <-> (S)-3-Hydroxybutanoyl-CoA + Nicotinamide adenine dinucleotide in the cytosol. 3-hydroxyacyl-CoA dehydrogenase (acetoacetyl-CoA) (EC 1.1.1.35), encoded by WP_048638286.1.
- (S)-3-Hydroxybutanoyl-CoA + Nicotinamide adenine dinucleotide -> Acetoacetyl-CoA + H+ + Nicotinamide adenine dinucleotide - reduced in the cytosol. 3-hydroxyacyl-CoA dehydrogenase (acetoacetyl-CoA) (EC 1.1.1.35), encoded by WP_048639338.1.
- Acetyl-CoA + Butanoyl-CoA <-> 3-Oxohexanoyl-CoA + Coenzyme A in the cytosol. Acetyl-CoA C-acyltransferase (butanoyl-CoA) (r) (EC 2.3.1.9), encoded by ACN28R_RS10425 [WP_082153095_1].
- 3-Oxohexanoyl-CoA + H+ + Nicotinamide adenine dinucleotide - reduced <-> (S)-3-Hydroxyhexanoyl-CoA + Nicotinamide adenine dinucleotide in the cytosol. 3-hydroxyacyl-CoA dehydrogenase (3-oxohexanoyl-CoA) (EC 1.1.1.35), encoded by WP_048638286.1.
- (S)-3-Hydroxyhexanoyl-CoA + Nicotinamide adenine dinucleotide -> 3-Oxohexanoyl-CoA + H+ + Nicotinamide adenine dinucleotide - reduced in the cytosol. 3-hydroxyacyl-CoA dehydrogenase (3-oxohexanoyl-CoA) (EC 1.1.1.35), encoded by WP_048639338.1.
- Acetyl-CoA + Hexanoyl-CoA (n-C6:0CoA) <-> 3-Oxooctanoyl-CoA + Coenzyme A in the cytosol. Acetyl-CoA C-acyltransferase (hexanoyl-CoA) (r) (EC 2.3.1.9), encoded by ACN28R_RS10425 [WP_082153095_1].
- 3-Oxooctanoyl-CoA + H+ + Nicotinamide adenine dinucleotide - reduced <-> (S)-3-Hydroxyoctanoyl-CoA + Nicotinamide adenine dinucleotide in the cytosol. 3-hydroxyacyl-CoA dehydrogenase (3-oxooctanoyl-CoA) (EC 1.1.1.35), encoded by WP_048638286.1.
- (S)-3-Hydroxyoctanoyl-CoA + Nicotinamide adenine dinucleotide -> 3-Oxooctanoyl-CoA + H+ + Nicotinamide adenine dinucleotide - reduced in the cytosol. 3-hydroxyacyl-CoA dehydrogenase (3-oxooctanoyl-CoA) (EC 1.1.1.35), encoded by WP_048639338.1.
- Acetyl-CoA + Octanoyl-CoA (n-C8:0CoA) <-> 3-Oxodecanoyl-CoA + Coenzyme A in the cytosol. Acetyl-CoA C-acyltransferase (octanoyl-CoA) (r) (EC 2.3.1.9), encoded by ACN28R_RS10425 [WP_082153095_1].
- 3-Oxodecanoyl-CoA + H+ + Nicotinamide adenine dinucleotide - reduced <-> (S)-3-Hydroxydecanoyl-CoA + Nicotinamide adenine dinucleotide in the cytosol. 3-hydroxyacyl-CoA dehydrogenase (3-oxodecanoyl-CoA) (EC 1.1.1.35), encoded by WP_048638286.1.
- (S)-3-Hydroxydecanoyl-CoA + Nicotinamide adenine dinucleotide -> 3-Oxodecanoyl-CoA + H+ + Nicotinamide adenine dinucleotide - reduced in the cytosol. 3-hydroxyacyl-CoA dehydrogenase (3-oxodecanoyl-CoA) (EC 1.1.1.35), encoded by WP_048639338.1.
- Acetyl-CoA + Tetradecanoyl-CoA (n-C14:0CoA) <-> 3-Oxohexadecanoyl-CoA + Coenzyme A in the cytosol. Acetyl-CoA C-acyltransferase (tetradecanoyl-CoA) (r) (EC 2.3.1.9), encoded by ACN28R_RS10425 [WP_082153095_1].
- 3-Oxohexadecanoyl-CoA + H+ + Nicotinamide adenine dinucleotide - reduced <-> (S)-3-Hydroxyhexadecanoyl-CoA + Nicotinamide adenine dinucleotide in the cytosol. 3-hydroxyacyl-CoA dehydrogenase (3-oxohexadecanoyl-CoA) (EC 1.1.1.35), encoded by WP_048638286.1.
- (S)-3-Hydroxyhexadecanoyl-CoA + Nicotinamide adenine dinucleotide -> 3-Oxohexadecanoyl-CoA + H+ + Nicotinamide adenine dinucleotide - reduced in the cytosol. 3-hydroxyacyl-CoA dehydrogenase (3-oxohexadecanoyl-CoA) (EC 1.1.1.35), encoded by WP_048639338.1.
- 3-Oxooctadecanoyl-CoA + Coenzyme A <-> Acetyl-CoA + Palmitoyl-CoA (n-C16:0CoA) in the cytosol. Acetyl-CoA acyltransferase (hexadecanoyl-CoA), (r), no gene assigned.
- Acetyl-CoA + ATP + Bicarbonate -> ADP + H+ + Malonyl-CoA + Phosphate in the cytosol. Acetyl-CoA carboxylase (EC 6.4.1.2), encoded by accA [WP_048635889_1] and accB [WP_048636541_1] and accC [WP_048636542_1] and accD [WP_048638076_1].
- Acyl carrier protein + Malonyl-CoA <-> Coenzyme A + Malonyl-[acyl-carrier protein] in the cytosol. Malonyl-CoA-ACP transacylase (EC 2.3.1.86), encoded by WP_048638534.1 or (acpP [WP_005970506_1] and WP_048638534.1).
- Acetoacetyl-ACP + 14 H+ + 4 Malonyl-[acyl-carrier protein] + 10 Nicotinamide adenine dinucleotide phosphate - reduced -> 4 Acyl carrier protein + 4 CO2 + Dodecanoyl-ACP (n-C12:0ACP) + 5 H2O + 10 Nicotinamide adenine dinucleotide phosphate in the cytosol. Fatty acid biosynthesis (n-C12:0), encoded by (WP_048635894.1 and fabB [WP_048638070_1] and WP_048638535.1 and fabI [WP_048638726_1]) or (WP_048635894.1 and WP_048638535.1 and fabF [WP_048638536_1] and fabI [WP_048638726_1]) or (fabB [WP_048638070_1] and fabA [WP_048638490_1] and WP_048638535.1 and fabI [WP_048638726_1]) or (fabA [WP_048638490_1] and WP_048638535.1 and fabF [WP_048638536_1] and fabI [WP_048638726_1]).
- Acyl carrier protein + Acetyl-CoA <-> Acetyl-ACP + Coenzyme A in the cytosol. Acetyl-CoA ACP transacylase (EC 2.3.1.86), encoded by WP_048636803.1 or WP_048636806.1 or WP_048638533.1 or (acpP [WP_005970506_1] and WP_048638533.1).
- Acetyl-ACP + H+ + Malonyl-[acyl-carrier protein] -> Acyl carrier protein + Acetoacetyl-ACP + CO2 in the cytosol. Beta-ketoacyl-ACP synthase (EC 2.3.1.86), encoded by WP_048636803.1 or WP_048636806.1 or WP_048637334.1 or fabB [WP_048638070_1] or fabF [WP_048638536_1].
- Acetoacetyl-ACP + 17 H+ + 5 Malonyl-[acyl-carrier protein] + 12 Nicotinamide adenine dinucleotide phosphate - reduced -> 5 Acyl carrier protein + 5 CO2 + 6 H2O + Myristoyl-ACP (n-C14:0ACP) + 12 Nicotinamide adenine dinucleotide phosphate in the cytosol. Fatty acid biosynthesis (n-C14:0), encoded by (WP_048635894.1 and fabB [WP_048638070_1] and WP_048638535.1 and fabI [WP_048638726_1]) or (WP_048635894.1 and WP_048638535.1 and fabF [WP_048638536_1] and fabI [WP_048638726_1]) or (fabB [WP_048638070_1] and fabA [WP_048638490_1] and WP_048638535.1 and fabI [WP_048638726_1]) or (fabA [WP_048638490_1] and WP_048638535.1 and fabF [WP_048638536_1] and fabI [WP_048638726_1]).
- Glycerol 3-phosphate + 0.14 Cis-hexadec-9-enoyl-[acyl-carrier protein] (n-C16:1) + 0.04 Myristoyl-ACP (n-C14:0ACP) + Cis-octadec-11-enoyl-[acyl-carrier protein] (n-C18:1) + 0.72 Palmitoyl-ACP (n-C16:0ACP) + 0.1 Cis-tetradec-7-enoyl-[acyl-carrier protein] (n-C14:1) -> 2 Acyl carrier protein + 0.02 Phosphatidate (E.coli) in the cytosol. Phosphatidic acid synthase (Ecoli), encoded by WP_048636332.1 and ACN28R_RS16835 [WP_048636473_1].
- CTP + H+ + 0.02 Phosphatidate (E.coli) <-> Diphosphate + 0.02 CDPdiacylglycerol (E coli) in the cytosol. CDP-Diacylglycerol synthetase (Ecoli), encoded by cdsA [WP_048635899_1].
- Glycerol 3-phosphate + 0.02 CDPdiacylglycerol (E coli) <-> CMP + H+ + 0.02 Phosphatidylglycerophosphate (Ecoli) in the cytosol. Phosphatidylglycerol synthase (Ecoli), encoded by pgsA [WP_048639349_1].
- H2O + 0.02 Phosphatidylglycerophosphate (Ecoli) -> Phosphate + 0.02 Phosphatidylglycerol (Ecoli) in the cytosol. Phosphatidylglycerol phosphate phosphatase (Ecoli) (EC 3.1.3.27), encoded by pgpA [WP_048635829_1] or WP_048638705.1.
- L-Serine + 0.02 CDPdiacylglycerol (E coli) <-> CMP + H+ + 0.02 Phosphatidylserine (Ecoli) in the cytosol. Phosphatidylserine syntase (Ecoli), encoded by pssA [WP_048637695_1].
- H+ + 0.02 Phosphatidylserine (Ecoli) -> CO2 + 0.02 Phosphatidylethanolamine (ecoli) in the cytosol. Phosphatidylserine decarboxylase (Ecoli) (EC 4.1.1.65), encoded by asd [WP_048637296_1].
- Acetoacetyl-ACP + 16 H+ + 5 Malonyl-[acyl-carrier protein] + 11 Nicotinamide adenine dinucleotide phosphate - reduced -> 5 Acyl carrier protein + 5 CO2 + 6 H2O + 11 Nicotinamide adenine dinucleotide phosphate + Cis-tetradec-7-enoyl-[acyl-carrier protein] (n-C14:1) in the cytosol. Fatty acid biosynthesis (n-C14:1), encoded by WP_048635894.1 and fabB [WP_048638070_1] and fabA [WP_048638490_1] and WP_048638535.1 and fabI [WP_048638726_1].
- Acetoacetyl-ACP + 20 H+ + 6 Malonyl-[acyl-carrier protein] + 14 Nicotinamide adenine dinucleotide phosphate - reduced -> 6 Acyl carrier protein + 6 CO2 + 7 H2O + 14 Nicotinamide adenine dinucleotide phosphate + Palmitoyl-ACP (n-C16:0ACP) in the cytosol. Fatty acid biosynthesis (n-C16:0), encoded by (WP_048635894.1 and fabB [WP_048638070_1] and WP_048638535.1 and fabI [WP_048638726_1]) or (WP_048635894.1 and WP_048638535.1 and fabF [WP_048638536_1] and fabI [WP_048638726_1]) or (fabB [WP_048638070_1] and fabA [WP_048638490_1] and WP_048638535.1 and fabI [WP_048638726_1]) or (fabA [WP_048638490_1] and WP_048638535.1 and fabF [WP_048638536_1] and fabI [WP_048638726_1]).
- Acetoacetyl-ACP + 19 H+ + 6 Malonyl-[acyl-carrier protein] + 13 Nicotinamide adenine dinucleotide phosphate - reduced -> 6 Acyl carrier protein + 6 CO2 + 7 H2O + Cis-hexadec-9-enoyl-[acyl-carrier protein] (n-C16:1) + 13 Nicotinamide adenine dinucleotide phosphate in the cytosol. Fatty acid biosynthesis (n-C16:1), encoded by WP_048635894.1 and fabB [WP_048638070_1] and fabA [WP_048638490_1] and WP_048638535.1 and fabI [WP_048638726_1].
- Acetoacetyl-ACP + 22 H+ + 7 Malonyl-[acyl-carrier protein] + 15 Nicotinamide adenine dinucleotide phosphate - reduced -> 7 Acyl carrier protein + 7 CO2 + 8 H2O + 15 Nicotinamide adenine dinucleotide phosphate + Cis-octadec-11-enoyl-[acyl-carrier protein] (n-C18:1) in the cytosol. Fatty acid biosynthesis (n-C18:1), encoded by WP_048635894.1 and fabB [WP_048638070_1] and fabA [WP_048638490_1] and WP_048638535.1 and fabF [WP_048638536_1] and fabI [WP_048638726_1].
- Dodecanoyl-ACP (n-C12:0ACP) + 2 H+ + Malonyl-[acyl-carrier protein] + Nicotinamide adenine dinucleotide phosphate - reduced -> (R)-3-Hydroxytetradecanoyl-[acyl-carrier protein] + Acyl carrier protein + CO2 + Nicotinamide adenine dinucleotide phosphate in the cytosol. 3-hydroxy-myristoyl-ACP synthesis, encoded by (fabB [WP_048638070_1] and WP_048638535.1) or (WP_048638535.1 and fabF [WP_048638536_1]).
- Acetyl-CoA + H+ + Malonyl-[acyl-carrier protein] -> Acetoacetyl-ACP + CO2 + Coenzyme A in the cytosol. Beta-ketoacyl-ACP synthase (2) (EC 2.3.1.180), encoded by WP_048636803.1 or WP_048636806.1 or WP_048638533.1.
- H+ + Malonyl-[acyl-carrier protein] -> Acetyl-ACP + CO2 in the cytosol. Malonyl-ACP decarboxylase (EC 4.1.1.87), encoded by WP_048636803.1 or WP_048636806.1 or fabB [WP_048638070_1].
- 3-Oxododecanoyl-CoA + H+ + Nicotinamide adenine dinucleotide - reduced <-> (S)-3-Hydroxydodecanoyl-CoA + Nicotinamide adenine dinucleotide in the cytosol. 3-hydroxyacyl-CoA dehydrogenase (3-oxododecanoyl-CoA) (EC 1.1.1.35), encoded by WP_048638286.1.
- (S)-3-Hydroxydodecanoyl-CoA + Nicotinamide adenine dinucleotide -> 3-Oxododecanoyl-CoA + H+ + Nicotinamide adenine dinucleotide - reduced in the cytosol. 3-hydroxyacyl-CoA dehydrogenase (3-oxododecanoyl-CoA) (EC 1.1.1.35), encoded by WP_048639338.1.
- 3-Oxotetradecanoyl-CoA + H+ + Nicotinamide adenine dinucleotide - reduced <-> (S)-3-Hydroxytetradecanoyl-CoA + Nicotinamide adenine dinucleotide in the cytosol. 3-hydroxyacyl-CoA dehydrogenase (3-oxotetradecanoyl-CoA) (EC 1.1.1.35), encoded by WP_048638286.1.
- (S)-3-Hydroxytetradecanoyl-CoA + Nicotinamide adenine dinucleotide -> 3-Oxotetradecanoyl-CoA + H+ + Nicotinamide adenine dinucleotide - reduced in the cytosol. 3-hydroxyacyl-CoA dehydrogenase (3-oxotetradecanoyl-CoA) (EC 1.1.1.35), encoded by WP_048639338.1.
- 3-Oxooctadecanoyl-CoA + H+ + Nicotinamide adenine dinucleotide - reduced <-> (S)-3-Hydroxyoctadecanoyl-CoA + Nicotinamide adenine dinucleotide in the cytosol. 3-hydroxyacyl-CoA dehydrogenase (3-oxooctadecanoyl-CoA), peroxisomal (EC 1.1.1.35), encoded by WP_048638286.1.
- (S)-3-Hydroxyoctadecanoyl-CoA + Nicotinamide adenine dinucleotide -> 3-Oxooctadecanoyl-CoA + H+ + Nicotinamide adenine dinucleotide - reduced in the cytosol. 3-hydroxyacyl-CoA dehydrogenase (3-oxooctadecanoyl-CoA) (EC 1.1.1.35), encoded by WP_048639338.1.

Genes: WP_048635755.1, WP_048638285.1, WP_082152980.1, ACN28R_RS10425, accA, accB, accC, accD, WP_048637576.1, WP_048638281.1, WP_048636803.1, WP_048636806.1, WP_048638533.1, acpP, WP_048635894.1, fabB, WP_048638535.1, fabI, fabF, fabA, WP_048639338.1, ACN28R_RS10435, cdsA, ACN28R_RS04240, WP_048636799.1, WP_048638286.1, WP_048637334.1, WP_048638534.1, WP_048636332.1, ACN28R_RS16835, pgpA, WP_048638705.1, pgsA, asd, pssA